Peptidyl-diphthamide biosynthesis in Linnemannia elongata AG-77

Class: Protein modification. Proteins placed by automatic annotation (unreviewed entries).

Member: 2-(3-amino-3-carboxypropyl)histidine synthase (EC 2.5.1.108). Genes: K457DRAFT_138728 (A0A197JUJ1)
  L-histidyl-[translation elongation factor 2] + S-adenosyl-L-methionine = 2-[(3S)-amino-3-carboxypropyl]-L-histidyl-[translation elongation factor 2] + S-methyl-5'-thioadenosine + H(+) [RHEA:36783]
Member: diphthine methyl ester synthase (EC 2.1.1.314). Genes: K457DRAFT_119095 (A0A197JEH2)
  2-[(3S)-amino-3-carboxypropyl]-L-histidyl-[translation elongation factor 2] + 4 S-adenosyl-L-methionine = diphthine methyl ester-[translation elongation factor 2] + 4 S-adenosyl-L-homocysteine + 3 H(+) [RHEA:42652]
Member. Genes: K457DRAFT_111076 (A0A197K0D4)
  2 [3Fe-4S](0)-[protein] + 2 Fe(2+)-[Dph3] + NADH = 2 [4Fe-4S](1+)-[protein] + 2 [Dph3] + NAD(+) + H(+) [RHEA:71239]
  [3Fe-4S](1+)-[protein] + Fe(2+)-[Dph3] = [3Fe-4S](0)-[protein] + Fe(3+)-[Dph3] [RHEA:71235]
Other members. Genes: K457DRAFT_15450 (A0A197K8B1)
